XMP biosynthesis via de novo pathway in Campylobacter portucalensis

Class: Purine metabolism. Proteins placed by automatic annotation (unreviewed entries).

Sub-pathway: XMP from IMP
Step 1 of 1: IMP dehydrogenase (EC 1.1.1.205). Genes: guaB (F1B92_04965, A0A6L5WHJ7)
  IMP + NAD(+) + H2O = XMP + NADH + H(+) [RHEA:11708]
